trehalose degradation II (cytosolic)

Organism: Linum usitatissimum
Source: FlaxCyc enzyme list, placed on PMN pathways by enzyme name (computationally predicted pathway/genome database)

Steps:
1. α,α-trehalose + H2O => β-D-glucopyranose + α-D-glucopyranose (EC 3.2.1.28; TREHALA-RXN; location: periplasm (sensu Gram-negative Bacteria), cytosol)
   enzyme: trehalase, encoded by LUS10032434.G, LUS10032435.G, LUS10023034.G, LUS10023035.G
2. D-glucopyranose + ATP => D-glucopyranose 6-phosphate + ADP + H+ (EC 2.7.1.1, 2.7.1.2; GLUCOKIN-RXN)
   enzyme: hexokinase, encoded by LUS10037367.G, LUS10019038.G, LUS10024336.G, LUS10025815.G, LUS10005019.G, LUS10019962.G, LUS10006843.G, LUS10038287.G, LUS10012946.G, LUS10002041.G, LUS10037588.G, LUS10035793.G, LUS10034980.G, LUS10015485.G
   enzyme: glucokinase, encoded by LUS10011584.G

Genes (19): LUS10032434.G, LUS10032435.G, LUS10023034.G, LUS10023035.G, LUS10037367.G, LUS10019038.G, LUS10024336.G, LUS10025815.G, LUS10005019.G, LUS10019962.G, LUS10011584.G, LUS10006843.G, LUS10038287.G, LUS10012946.G, LUS10002041.G, LUS10037588.G, LUS10035793.G, LUS10034980.G, LUS10015485.G

Identifier: PWY0-1182
Pathway class: Trehalose Degradation
Linked pathways: α,α-trehalose -> trehalose biosynthesis I; β-D-glucose 6-phosphate -> glycolysis I (from glucose 6-phosphate)
Evidence in the reference record: experimental

Summary (from the reference record of this pathway):
General information: Until recently, the existence of α,α-trehalose (a disaccharide widespread among microorganisms and invertebrates and involved in stress protection, particularly with regard to desiccation, freezing, and heat stress), in vascular plants was under debate. However, trehalose has since been shown to be present in Arabidopsis [PMID 11161063, 11520870]. Trehalase, the enzyme activity that hydrolyses α,α-trehalose, is present in all organs of higher plants, with the highest activities in flowers. In Arabidopsis, trehalase activity is present in multiple tissues and it is particularly high in flowers [PMID 11161063]. In Arabidopsis, the formation of Clubroot, a disease characterized by stunted growth and by gall formation in the root system of infected plants, resulted in a strong increase in trehalase activity in the roots (including the hypocotyls) [PMID 12118885].
